Tyrosine, Tryptophan, and Phenylalanine Metabolism in Angelakisella massiliensis Marseille P3217
Subsystem of EMBL GEMs Angelakisella massiliensis Marseille P3217, a genome-scale metabolic model of Angelakisella massiliensis Marseille P3217. It holds 15 reactions and 22 genes.
The model file names no subsystems; reactions are grouped by the subsystem or pathway that their identifiers have in BiGG, VMH, KEGG or MetaCyc, so a group may be only a fragment of its pathway.

reaction | equation | compartment | EC | gene rule | PMID
DDPA: 3-deoxy-D-arabino-heptulosonate 7-phosphate synthetase | D-Erythrose 4-phosphate + H2O + Phosphoenolpyruvate → 2-Dehydro-3-deoxy-D-arabino-heptonate 7-phosphate + Phosphate | cytosol | 2.5.1.54 | WP_071429150.1 | -
DHQS: 3-dehydroquinate synthase | 2-Dehydro-3-deoxy-D-arabino-heptonate 7-phosphate → 3-Dehydroquinate + Phosphate | cytosol | 4.2.3.4 | WP_071429151.1 | -
DHQTi: 3-dehydroquinate dehydratase, irreversible | 3-Dehydroquinate → 3-Dehydroshikimate + H2O | cytosol | 4.2.1.10 | WP_071429155.1 or WP_071431391.1 | -
SHK3Dr: Shikimate dehydrogenase | 3-Dehydroshikimate + H+ + NADPH ⇌ NADP+ + Shikimate | cytosol | 1.1.1.282 | WP_071429154.1 | -
SHKK: Shikimate kinase | ATP + Shikimate → ADP + H+ + Shikimate 5-phosphate | cytosol | 2.7.1.71 | WP_071431359.1 | -
PSCVT: 3-phosphoshikimate 1-carboxyvinyltransferase | Phosphoenolpyruvate + Shikimate 5-phosphate ⇌ 5-O-(1-Carboxyvinyl)-3-phosphoshikimate + Phosphate | cytosol | 2.5.1.19 | WP_071429152.1 | -
CHORS: Chorismate synthase | 5-O-(1-Carboxyvinyl)-3-phosphoshikimate → Chorismate + Phosphate | cytosol | 4.2.3.5 | WP_071429891.1 | -
CHORM: Chorismate mutase | Chorismate → Prephenate | cytosol | 5.4.99.5 | WP_071429051.1 or WP_071429150.1 or WP_071429153.1 | -
PPND: Prephenate dehydrogenase | NAD+ + Prephenate → 3-(4-Hydroxyphenyl)pyruvate + CO2 + NADH | cytosol | 1.3.1.12 | WP_083389916.1 | -
IOR3b: Indolepyruvate ferredoxin oxidoreductase (hydroxyphenylpyvurate) | 3-(4-Hydroxyphenyl)pyruvate + CoA + Ferredoxin (oxidized form 4:2) ⇌ CO2 + H+ + 4 Hydroxyphenylacetyl CoA C29H42N7O18P3S + Ferredoxin (reduced form 4:2) | cytosol | - | (WP_071432269.1 and WP_071432271.1) or (WP_071433868.1 and WP_071433871.1 and WP_071433873.1 and WP_071433875.1) | -
IOR2b: Indolepyruvate ferredoxin oxidoreductase (phenylpyvurate) | CoA + Phenylpyruvate + Ferredoxin (oxidized form 4:2) ⇌ CO2 + H+ + Phenylacetyl-CoA + Ferredoxin (reduced form 4:2) | cytosol | - | (WP_071432269.1 and WP_071432271.1) or (WP_071433868.1 and WP_071433871.1 and WP_071433873.1 and WP_071433875.1) | -
IORb: Indolepyruvate ferredoxin oxidoreductase | CoA + Indolepyruvate + Ferredoxin (oxidized form 4:2) ⇌ CO2 + H+ + Ferredoxin (reduced form 4:2) + S-2-(indol-3-yl)acetyl-CoA | cytosol | - | (WP_071432269.1 and WP_071432271.1) or (WP_071433868.1 and WP_071433871.1 and WP_071433873.1 and WP_071433875.1) | -
TYRTA: Tyrosine transaminase | 2-Oxoglutarate + L-Tyrosine ⇌ 3-(4-Hydroxyphenyl)pyruvate + L-Glutamate | cytosol | 2.6.1.1, 2.6.1.5, 2.6.1.57 | WP_071429348.1 or WP_071429416.1 or WP_071430447.1 or WP_071432634.1 or WP_071434121.1 | -
PHETA1: Phenylalanine transaminase | 2-Oxoglutarate + L-Phenylalanine ⇌ L-Glutamate + Phenylpyruvate | cytosol | 2.6.1.9 | WP_071429348.1 or WP_071429416.1 or WP_071430447.1 or WP_071432634.1 or WP_071434121.1 | -
PPNDH: Prephenate dehydratase | H+ + Prephenate → CO2 + H2O + Phenylpyruvate | cytosol | 4.2.1.91 | WP_071429153.1 | -

Genes: WP_071429051.1, WP_071429150.1, WP_071429153.1, WP_071429891.1, WP_071429151.1, WP_071429155.1, WP_071431391.1, WP_071432269.1, WP_071432271.1, WP_071433868.1, WP_071433871.1, WP_071433873.1, WP_071433875.1, WP_071429348.1, WP_071429416.1, WP_071430447.1, WP_071432634.1, WP_071434121.1, WP_083389916.1, WP_071429152.1, WP_071429154.1, WP_071431359.1